L-homocysteine biosynthesis in Aspergillus brasiliensis CBS 101740

Class: Amino-acid biosynthesis. Proteins placed by automatic annotation (unreviewed entries).

Sub-pathway: L-homocysteine from S-adenosyl-L-homocysteine
Step 1 of 1: adenosylhomocysteinase (EC 3.13.2.1). Genes: ASPBRDRAFT_523937 (A0A1L9UR08)
  S-adenosyl-L-homocysteine + H2O = L-homocysteine + adenosine [RHEA:21708]
